Urea degradation in Rhodoferax sediminis

Class: Nitrogen metabolism. Proteins placed by automatic annotation (unreviewed entries).

Sub-pathway: CO(2) and NH(3) from urea (urease route)
Step 1 of 1: urease (EC 3.5.1.5). Genes: ureA (EUB48_13915, A0A515DCV6), ureC (EUB48_13925, A0A515DCW8), ureB (EUB48_13920, A0A515DCX1)
  urea + 2 H2O + H(+) = hydrogencarbonate + 2 NH4(+) [RHEA:20557]
